Lipopolysaccharide Biosynthesis / Recycling in Rhodobacter capsulatus SB 1003
Subsystem of EMBL GEMs Rhodobacter capsulatus SB 1003, a genome-scale metabolic model of Rhodobacter capsulatus SB 1003. It holds 21 reactions and 14 genes.
The model file names no subsystems; reactions are grouped by the subsystem or pathway that their identifiers have in BiGG, VMH, KEGG or MetaCyc, so a group may be only a fragment of its pathway.

1. 3-deoxy -D-manno-octulosonic -acid 8-phosphate synthase (KDOPS), EC 2.5.1.55
   D-Arabinose 5-phosphate + H2O + Phosphoenolpyruvate → 3-Deoxy-D-manno-octulosonate 8-phosphate + Phosphate  (cytosol)
   Genes: kdsA

2. 3-deoxy-manno-octulosonate-8-phosphatase (KDOPP), EC 3.1.3.45
   H2O + 3-Deoxy-D-manno-octulosonate 8-phosphate → 3-Deoxy-D-manno-2-octulosonate + Phosphate  (cytosol)

3. 3-deoxy-manno-octulosonate cytidylyltransferase (KDOCT2), EC 2.7.7.38
   CTP + 3-Deoxy-D-manno-2-octulosonate → CMP-3-deoxy-D-manno-octulosonate + Diphosphate  (cytosol)
   Genes: RCAP_RS00630

4. 3-deoxy-D-manno-octulosonic acid transferase (MOAT), EC 2.4.99.12
   CMP-3-deoxy-D-manno-octulosonate + 2,3,2'3'-Tetrakis(beta-hydroxymyristoyl)-D-glucosaminyl-1,6-beta-D-glucosamine 1,4'-bisphosphate → CMP + H+ + KDO-lipid IV(A)  (cytosol)
   Genes: RCAP_RS03260 or WP_031320900.1

5. 3-deoxy-D-manno-octulosonic acid transferase (MOAT2), EC 2.4.99.13
   CMP-3-deoxy-D-manno-octulosonate + KDO-lipid IV(A) → CMP + H+ + KDO(2)-lipid IV(A)  (cytosol)
   Genes: RCAP_RS03260 or WP_031320900.1

6. Endotoxin Synthesis (lauroyl transferase) (EDTXS1), EC 2.3.1.241
   Dodecanoyl-ACP (n-C12:0ACP) + KDO(2)-lipid IV(A) → Acyl carrier protein + KDO(2)-lipid IV(A) with laurate  (cytosol)
   Genes: RCAP_RS10640

7. UDP-N-acetylglucosamine acyltransferase (UAGAAT), EC 2.3.1.129
   (R)-3-Hydroxytetradecanoyl-[acyl-carrier protein] + UDP-N-acetyl-D-glucosamine ⇌ Acyl carrier protein + UDP-3-O-(3-hydroxytetradecanoyl)-N-acetylglucosamine  (cytosol)
   Genes: lpxA or (lpxA and RCAP_RS08315)

8. UDP-3-O-acetylglucosamine deacetylase (UHGADA), EC 3.5.1.108
   H2O + UDP-3-O-(3-hydroxytetradecanoyl)-N-acetylglucosamine → Acetate + UDP-3-O-(3-hydroxytetradecanoyl)-D-glucosamine  (cytosol)
   Genes: lpxC

9. UDP-3-O-(3-hydroxymyristoyl)glucosamine acyltransferase (U23GAAT), EC 2.3.1.191
   (R)-3-Hydroxytetradecanoyl-[acyl-carrier protein] + UDP-3-O-(3-hydroxytetradecanoyl)-D-glucosamine → Acyl carrier protein + H+ + UDP-2,3-bis(3-hydroxytetradecanoyl)glucosamine  (cytosol)
   Genes: lpxD

10. Lipid A disaccaride synthase (LPADSS), EC 2.4.1.182
   2,3-Bis(3-hydroxytetradecanoyl)-beta-D-glucosaminyl 1-phosphate + UDP-2,3-bis(3-hydroxytetradecanoyl)glucosamine → H+ + Lipid A Disaccharide + UDP  (cytosol)
   Genes: lpxB

11. Tetraacyldisaccharide 4'kinase (TDSK), EC 2.7.1.130
   ATP + Lipid A Disaccharide → ADP + H+ + 2,3,2'3'-Tetrakis(beta-hydroxymyristoyl)-D-glucosaminyl-1,6-beta-D-glucosamine 1,4'-bisphosphate  (cytosol)
   Genes: lpxK

12. UDP-sugar hydrolase (USHD), EC 3.6.1.54
   H2O + UDP-2,3-bis(3-hydroxytetradecanoyl)glucosamine → 2 H+ + 2,3-Bis(3-hydroxytetradecanoyl)-beta-D-glucosaminyl 1-phosphate + UMP  (cytosol)

13. Endotoxin Synthesis (myristoyl transferase) (EDTXS2), EC 2.3.1.243
   KDO(2)-lipid IV(A) with laurate + Myristoyl-ACP (n-C14:0ACP) → Acyl carrier protein + KDO(2)-lipid (A)  (cytosol)

14. Lipid A transport via ABC system (periplasm) (LIPAabcpp)
   ATP [cytosol] + H2O [cytosol] + KDO(2)-lipid (A) [cytosol] → ADP [cytosol] + H+ [cytosol] + Phosphate [cytosol] + KDO(2)-lipid (A) [periplasm]
   Genes: RCAP_RS15375 or RCAP_RS15515

15. Phosphoethanolamine transferase (c-C16:1) (PETNT161pp)
   KDO(2)-lipid (A) + Phosphatidylethanolamine (dihexadec-9enoyl, n-C16:1) → 1,2-Diacyl-sn-glycerol (dihexadec-9-enoyl, n-C16:1) + Phosphoethanolamine KDO(2)-lipid (A)  (periplasm)
   Genes: RCAP_RS03270

16. Phosphoethanolamine lipid A transport via vector (periplasm to extracellular) (ENLIPAtex)
   Phosphoethanolamine KDO(2)-lipid (A) [periplasm] → Phosphoethanolamine KDO(2)-lipid (A) [extracellular space]

17. Phosphoethanolamine transferase (c-C16:1) (PETNT181pp)
   KDO(2)-lipid (A) + Phosphatidylethanolamine (dioctadec-11-enoyl, n-C18:1) → 1,2-Diacyl-sn-glycerol (dioctadec-11-enoyl, n-C18:1) + Phosphoethanolamine KDO(2)-lipid (A)  (periplasm)
   Genes: RCAP_RS03270

18. Galactosyltransferase LPS O antigen biosynthesis (OGLT)
   Undecaprenyl phosphate + UDPgalactose → UMP + Undecaprenyl-diphosphate-galactose  (cytosol)

19. Rhamnosyl transferase LPS O antigen biosynthesis (ORLT)
   DTDP-L-rhamnose + Undecaprenyl-diphosphate-galactose → DTDP + H+ + Undecaprenyl-diphosphate-galactose-rhamnose  (cytosol)

20. Mannosyl transferase LPS O antigen biosynthesis (OMLT)
   GDP-D-mannose + Undecaprenyl-diphosphate-galactose-rhamnose → GDP + H+ + Undecaprenyl-diphosphate-galactose-rhamnose-mannose  (cytosol)

21. Abequosyl transferase LPS O antigen biosynthesis (OALT)
   Undecaprenyl-diphosphate-galactose-rhamnose-mannose + CDP-abequose → CDP + H+ + Undecaprenyl diphosphate galactose-rhamnose-mannose-abequose  (cytosol)